Protein glycosylation in Propioniferax innocua

Class: Protein modification. Proteins placed by automatic annotation (unreviewed entries).

Other members. Genes: FB460_0931 (A0A542ZSA8)
